Phosphonate and phosphinate metabolism - Proteus columbae
KEGG pathway pcol00440
Organism: Proteus columbae (Prokaryotes > Bacteria > Enterobacteria > Proteus)
Derived from the reference map by orthology, which does not show that the pathway is active here.
Only part of this genome's gene assignments is listed here.
Class: Metabolism > Metabolism of other amino acids

[Reactions]
- alpha-D-Ribose 1,2-cyclic phosphate 5-phosphate => D-Ribose 1,5-bisphosphate. alpha-D-Ribose 1,2-cyclic phosphate 5-phosphate + H2O <=> D-Ribose 1,5-bisphosphate (R10205, EC 3.1.4.55). Catalysed by phosphoribosyl 1,2-cyclic phosphate phosphodiesterase: F1325_18435.
